Folate biosynthesis in unclassified Bacteroidales (metagenomic species pangenome msp_0991)
Subsystem of Gut microbiome atlas model msp_0991, a genome-scale metabolic model of unclassified Bacteroidales (metagenomic species pangenome msp_0991). It holds 11 reactions.
The model file names no subsystems; reactions are grouped by the subsystem or pathway that their identifiers have in BiGG, VMH, KEGG or MetaCyc, so a group may be only a fragment of its pathway.

reaction | equation | compartment | EC | gene rule | PMID
rxn00302: GTP 7,8-8,9-dihydrolase | H2O + GTP -> Formamidopyrimidine nucleoside triphosphate | cytosol | 3.5.4.16 | - | -
rxn03419: Formamidopyrimidine nucleoside triphosphate 7,8-8,9-dihydrolase | H2O + Formamidopyrimidine nucleoside triphosphate <-> Formate + H+ + 2,5-Diaminopyrimidine nucleoside triphosphate | cytosol | 3.5.4.16 | - | -
rxn03421: GTP 7,8-8,9-dihydrolase | 2,5-Diaminopyrimidine nucleoside triphosphate <-> 2,5-Diamino-6-(5'-triphosphoryl-3',4'-trihydroxy-2'-oxopentyl)- amino-4-oxopyrimidine | cytosol | 3.5.4.16, 6.-.-.- | - | -
rxn03174: 2-Amino-4-hydroxy-6-(erythro-1,2,3-trihydroxypropyl) | 2,5-Diamino-6-(5'-triphosphoryl-3',4'-trihydroxy-2'-oxopentyl)- amino-4-oxopyrimidine -> H2O + 7,8-Dihydroneopterin 3'-triphosphate | cytosol | 3.5.4.16 | - | -
rxn02986: 2-Amino-4-hydroxy-6-(erythro-1,2,3-trihydroxypropyl) | 7,8-Dihydroneopterin 3'-triphosphate <-> H+ + Triphosphate + 6-Pyruvoyltetrahydropterin | cytosol | 4.2.3.12 | - | -
rxn03167: 2-Amino-4-hydroxy-6-(erythro-1,2,3-trihydroxypropyl) | 3 H2O + 7,8-Dihydroneopterin 3'-triphosphate -> 3 Phosphate + 3 H+ + Dihydroneopterin | cytosol | 3.1.3.1 | - | -
rxn00689: Tetrahydrofolate:L-glutamate gamma-ligase (ADP-forming) | ATP + L-Glutamate + Tetrahydrofolate -> ADP + Phosphate + H+ + THF-L-glutamate | cytosol | 6.3.2.17 | - | -
rxn02200: 2-Amino-4-hydroxy-6-hydroxymethyl-7,8-dihydropteridine:4- | ABEE + 6-hydroxymethyl dihydropterin -> H2O + Dihydropteroate | cytosol | 2.5.1.15 | - | -
rxn01603: 7,8-dihydropteroate:L-glutamate ligase (ADP-forming) | ATP + L-Glutamate + Dihydropteroate -> ADP + Phosphate + H+ + Dihydrofolate | cytosol | 6.3.2.12, 6.3.2.17 | - | -
rxn02503: ATP:2-amino-4-hydroxy-6-hydroxymethyl-7,8-dihydropteridine | ATP + 6-hydroxymethyl dihydropterin -> AMP + 2-Amino-4-hydroxy-6-hydroxymethyl-7-8-dihydropteridinediphosphate | cytosol | 2.7.6.3 | - | -
rxn02201: 2-Amino-4-hydroxy-6-hydroxymethyl-7,8-dihydropteridine- | ABEE + 2-Amino-4-hydroxy-6-hydroxymethyl-7-8-dihydropteridinediphosphate -> PPi + Dihydropteroate | cytosol | 2.5.1.15 | - | -